Organism: Davidia involucrata
Source: MapMan bin assignment (PLAZA 5.0)

Genes assigned to this bin (2):
- Dinv24670
- Dinv32788

MapMan bin: Protein biosynthesis > ribosome biogenesis > small ribosomal subunit (SSU) > SSU processome > pre-40S ribosomal subunit nuclear assembly > assembly factor (FAP7)
Identifier: 17.1.3.2.1.15
Parent bin: Protein biosynthesis > ribosome biogenesis > small ribosomal subunit (SSU) > SSU processome > pre-40S ribosomal subunit nuclear assembly
